Organism: Brassica napus
Source: MapMan bin assignment (PLAZA 5.0)

Genes assigned to this bin (10):
A10p05100, A10p23630, C06p42330, A08p35980, C04p19540, A05p14690, C09p61890, C08p02580, A07p34230, C05p04690

MapMan bin: Protein homeostasis > proteolysis > metallopeptidase activities > FtsH endopeptidase activities > FtsH plastidial protease complexes > component FtsH1/2/5/6/8
Identifier: 19.4.5.8.2.1
Parent bin: Protein homeostasis > proteolysis > metallopeptidase activities > FtsH endopeptidase activities > FtsH plastidial protease complexes
